Organism: Amborella trichopoda
Source: MapMan bin assignment (PLAZA 5.0)

Genes assigned to this bin (1):
- ATR1091G039

MapMan bin: Coenzyme metabolism > phylloquinone biosynthesis > 1,4-dihydroxy-2-naphthoyl-CoA synthase (MenB/DHNS)
Identifier: 7.14.5
Parent bin: Coenzyme metabolism > phylloquinone biosynthesis
